L-proline biosynthesis in Trichoplusia ni

Class: Amino-acid biosynthesis. Proteins placed by automatic annotation (unreviewed entries).

Sub-pathway: L-glutamate 5-semialdehyde from L-glutamate
Step 2 of 2: glutamate-5-semialdehyde dehydrogenase (EC 1.2.1.41); glutamate 5-kinase (EC 2.7.2.11). Genes: LOC113505779 (A0A7E5WU82)
  L-glutamate 5-semialdehyde + phosphate + NADP(+) = L-glutamyl 5-phosphate + NADPH + H(+) [RHEA:19541]
  L-glutamate + ATP = L-glutamyl 5-phosphate + ADP [RHEA:14877]

Sub-pathway: L-glutamate 5-semialdehyde from L-ornithine
Step 1 of 1: ornithine aminotransferase (EC 2.6.1.13). Genes: LOC113501941 (A0A7E5WEH0)
  a 2-oxocarboxylate + L-ornithine = L-glutamate 5-semialdehyde + an L-alpha-amino acid [RHEA:13877]

Sub-pathway: L-proline from L-glutamate 5-semialdehyde
Step 1 of 1: pyrroline-5-carboxylate reductase (EC 1.5.1.2). Genes: LOC113497898 (A0A7E5VYT4)
  L-proline + NAD(+) = (S)-1-pyrroline-5-carboxylate + NADH + 2 H(+) [RHEA:14105]
  L-proline + NADP(+) = (S)-1-pyrroline-5-carboxylate + NADPH + 2 H(+) [RHEA:14109]
Step 1 of 1: pyrroline-5-carboxylate reductase (EC 1.5.1.2). Genes: LOC113496805 (A0A7E5VUL6)
  L-proline + NADP(+) = (S)-1-pyrroline-5-carboxylate + NADPH + 2 H(+) [RHEA:14109]
